One subsystem of EMBL GEMs Gracilibacillus kekensis CGMCC 1 10681, a genome-scale metabolic model of Gracilibacillus kekensis CGMCC 1 10681: 17 reactions and 13 genes.
The model file names no subsystems; reactions are grouped by the subsystem or pathway that their identifiers have in BiGG, VMH, KEGG or MetaCyc, so a group may be only a fragment of its pathway.

1. 3-hydroxyisobutyryl-CoA hydrolase, EC 3.1.2.4
   H2O + (S)-3-Hydroxyisobutyryl-CoA → Coenzyme A + H+ + 3-Hydroxy-2-methylpropanoate  (cytosol)

2. Acetolactate synthase, EC 2.2.1.6
   H+ + 2 Pyruvate → (S)-2-Acetolactate + CO2  (cytosol)
   Genes: WP_058306944.1 and WP_073200670.1

3. Ketol-acid reductoisomerase (2,3-dihydroxy-3-methylbutanoate), EC 1.1.1.86
   (R)-2,3-Dihydroxy-3-methylbutanoate + Nicotinamide adenine dinucleotide phosphate ⇌ (S)-2-Acetolactate + H+ + Nicotinamide adenine dinucleotide phosphate - reduced  (cytosol)
   Genes: WP_058306943.1

4. Acyl CoA dehydrogenase  isobutyryl CoA, EC 1.3.99.2
   O2 + 2 Isobutyryl-CoA → 2 H2O + 2 2-Methylprop-2-enoyl-CoA  (cytosol)
   Genes: WP_073200931.1

5. Dihydroxy-acid dehydratase (2,3-dihydroxy-3-methylbutanoate), EC 4.2.1.9
   (R)-2,3-Dihydroxy-3-methylbutanoate → 3-Methyl-2-oxobutanoate + H2O  (cytosol)
   Genes: WP_073200330.1 or WP_073202573.1 or WP_073202889.1

6. 2-isopropylmalate synthase, EC 2.3.3.13
   3-Methyl-2-oxobutanoate + Acetyl-CoA + H2O → 3-Carboxy-3-hydroxy-4-methylpentanoate + Coenzyme A + H+  (cytosol)
   Genes: WP_073200672.1

7. 2-isopropylmalate hydratase, EC 4.2.1.33
   2-Isopropylmaleate + H2O ⇌ 3-Carboxy-3-hydroxy-4-methylpentanoate  (cytosol)
   Genes: WP_073200676.1 and WP_073200678.1

8. Valine transaminase, EC 2.6.1.6
   2-Oxoglutarate + L-Valine ⇌ 3-Methyl-2-oxobutanoate + L-Glutamate  (cytosol)
   Genes: WP_073202004.1

9. Isoleucine transaminase, EC 2.6.1.42
   2-Oxoglutarate + L-Isoleucine ⇌ (S)-3-Methyl-2-oxopentanoate + L-Glutamate  (cytosol)
   Genes: WP_073202004.1

10. Leucine transaminase, EC 2.6.1.67
   2-Oxoglutarate + L-Leucine ⇌ 4-Methyl-2-oxopentanoate + L-Glutamate  (cytosol)
   Genes: WP_073202004.1

11. 3-isopropylmalate dehydrogenase, EC 1.1.1.85
   3-Carboxy-2-hydroxy-4-methylpentanoate + Nicotinamide adenine dinucleotide → 3-Carboxy-4-methyl-2-oxopentanoate + H+ + Nicotinamide adenine dinucleotide - reduced  (cytosol)
   Genes: WP_073200674.1

12. 2-Oxo-4-methyl-3-carboxypentanoate decarboxylation, EC 1.1.1.85
   3-Carboxy-4-methyl-2-oxopentanoate + H+ → 4-Methyl-2-oxopentanoate + CO2  (cytosol)
   Genes: none (spontaneous)

13. 3-isopropylmalate dehydratase, EC 4.2.1.33
   3-Carboxy-2-hydroxy-4-methylpentanoate ⇌ 2-Isopropylmaleate + H2O  (cytosol)
   Genes: WP_073200676.1 and WP_073200678.1

14. L-threonine deaminase, EC 4.3.1.19
   L-Threonine → 2-Oxobutanoate + Ammonium  (cytosol)
   Genes: WP_073202010.1

15. 2-aceto-2-hydroxybutanoate synthase, EC 2.2.1.6
   2-Oxobutanoate + H+ + Pyruvate → (S)-2-Aceto-2-hydroxybutanoate + CO2  (cytosol)
   Genes: WP_058306944.1 and WP_073200670.1

16. Ketol-acid reductoisomerase (2-Acetolactate), EC 1.1.1.86
   (S)-2-Aceto-2-hydroxybutanoate + H+ + Nicotinamide adenine dinucleotide phosphate - reduced ⇌ (R)-2,3-Dihydroxy-3-methylpentanoate + Nicotinamide adenine dinucleotide phosphate  (cytosol)
   Genes: WP_058306943.1

17. Dihydroxy-acid dehydratase (2,3-dihydroxy-3-methylpentanoate), EC 4.2.1.9
   (R)-2,3-Dihydroxy-3-methylpentanoate → (S)-3-Methyl-2-oxopentanoate + H2O  (cytosol)
   Genes: WP_073200330.1 or WP_073202573.1 or WP_073202889.1

Genes: WP_058306944.1, WP_073200670.1, WP_073200931.1, WP_073200330.1, WP_073202573.1, WP_073202889.1, WP_073202004.1, WP_073200674.1, WP_073200676.1, WP_073200678.1, WP_073200672.1, WP_058306943.1, WP_073202010.1

Subsystem: Valine, leucine, and isoleucine metabolism